TCA cycle in Thermoproteus tenax Kra 1

Genome GCF_000253055.1 (Crenarchaeota); 12 of 16 orthologous groups present.

- GltA, Citrate synthase (COG0372; EC 2.3.3.16): TTX_RS02435 (WP_014126420.1, 374 aa), TTX_RS07275 (WP_014127396.1, 410 aa)
  oxaloacetate + acetyl-CoA + H2O = citrate + CoA + H(+)
- AcnA, Aconitase A (COG1048; EC 4.2.1.3): TTX_RS02420 (WP_014126417.1, 879 aa)
  citrate = D-threo-isocitrate
- Icd, Isocitrate dehydrogenase (COG0538; EC 1.1.1.42): TTX_RS07155 (WP_014127373.1, 439 aa)
  D-threo-isocitrate + NADP(+) = 2-oxoglutarate + CO2 + NADPH
- LeuB, Isocitrate dehydrogenase (COG0473; EC 1.1.1.42): TTX_RS00650 (WP_014126061.1, 330 aa)
  D-threo-isocitrate + NADP(+) = 2-oxoglutarate + CO2 + NADPH
- SucD, Succinyl-CoA synthetase, alpha subunit (COG0074; EC 6.2.1.5): TTX_RS04440 (WP_014126829.1, 293 aa)
  succinate + ATP + CoA = succinyl-CoA + ADP + phosphate
- SucC, Succinyl-CoA synthetase, beta subunit (COG0045; EC 6.2.1.5): TTX_RS04435 (WP_052883111.1, 382 aa)
  succinate + ATP + CoA = succinyl-CoA + ADP + phosphate
- SdhA, Succinate dehydrogenase, flavoprotein subunit (COG1053; EC 1.3.5.1): TTX_RS02170 (WP_014126363.1, 626 aa), TTX_RS04180 (WP_014126775.1, 582 aa), TTX_RS05330 (WP_014127002.1, 581 aa)
  a quinone + succinate = fumarate + a quinol
- SdhB/FrdB, Succinate dehydrogenase, Fe-S protein subunit (COG0479; EC 1.3.5.1): TTX_RS04175 (WP_014126774.1, 237 aa), TTX_RS05335 (WP_052883128.1, 100 aa)
  a quinone + succinate = fumarate + a quinol
- TtdA, Fumarate hydratase class I, N-terminal domain (COG1951; EC 4.2.1.2): TTX_RS08525 (WP_014127639.1, 289 aa)
  (S)-malate = fumarate + H2O
- FumA, Fumarate hydratase class I, C-terminal domain (COG1838; EC 4.2.1.2): TTX_RS08520 (WP_014127638.1, 202 aa)
  (S)-malate = fumarate + H2O
- FumC, Fumarase hydratase, class II (COG0114; EC 4.2.1.2): TTX_RS06195 (WP_014127185.1, 445 aa)
  (S)-malate = fumarate + H2O
- Mdh, Malate dehydrogenase (COG0039; EC 1.1.1.37): TTX_RS06835 (WP_014127312.1, 308 aa)
  (S)-malate + NAD(+) = oxaloacetate + NADH + H(+)
Not found in this genome: AcnB (COG1049), IcdM (COG2838), SucA (COG0567), AllD (COG2055)
